Organism: Brassica oleracea
Source: PlantRegMap (part 2 of 7)

Genes with the motif in their promoter, continued:
LOC106319212, LOC106304213, LOC106312934, LOC106310366, LOC106323199, LOC106319015, LOC106318448, LOC106318643, LOC106296239, LOC106340644, LOC106334490, LOC106317150, LOC106294704, LOC106295723, LOC106301366, LOC106307193, LOC106344027, LOC106310403, LOC106315770, LOC106326378, LOC106330325, LOC106295781, LOC106327877, LOC106337450, LOC106298972,
LOC106312021, LOC106327346, LOC106329932, LOC106301471, LOC106332122, LOC106309183, LOC106325787, LOC106313789, LOC106330492, LOC106299395, LOC106306473, LOC106338620, LOC106332967, LOC106310063, LOC106298632, LOC106293517, LOC106339028, LOC106294301, LOC106331395, LOC106301705, LOC106329327, LOC106321080, LOC106315244, LOC106309540, LOC106317831,
LOC106295223, LOC106316589, LOC106322697, LOC106318170, LOC106325780, LOC106315622, LOC106334472, LOC106306144, LOC106300770, LOC106317982, LOC106292652, LOC106332160, LOC106312307, LOC106304355, LOC106328294, LOC106338946, LOC106334661, LOC106335590, LOC106298873, LOC106297193, LOC106334202, LOC106335474, LOC106310148, LOC106315771, LOC106293139,
LOC106342397, LOC106329241, LOC106324832, LOC106330596, LOC106319160, LOC106310841, LOC106321721, LOC106320161, LOC106294710, LOC106320995, LOC106322162, LOC106324730, LOC106302111, LOC106315274, LOC106328901, LOC106336989, LOC106298943, LOC106309182, LOC106297496, LOC106343741, LOC106318892, LOC106312303, LOC106296379, LOC106339521, LOC106312317,
LOC106341662, LOC106309244, LOC106327043, LOC106333265, LOC106328567, LOC106319457, LOC106319485, LOC106312842, LOC106306254, LOC106315198, LOC106304162, LOC106335070, LOC106300618, LOC106340708, LOC106305358, LOC106305680, LOC106316019, LOC106325108, LOC106324503, LOC106315322, LOC106340950, LOC106306180, LOC106327249, LOC106300134, LOC106314207,
LOC106335502, LOC106317280, LOC106305696, LOC106293087, LOC106317977, LOC106296188, LOC106293067, LOC106317722, LOC106306619, LOC106299804, LOC106293235, LOC106338276, LOC106301519, LOC106337747, LOC106299065, LOC106340239, LOC106310907, LOC106324902, LOC106298160, LOC106315723, LOC106321937, LOC106316904, LOC106301266, LOC106297511, LOC106313623,
LOC106308684, LOC106344164, LOC106318053, LOC106293944, LOC106302714, LOC106331981, LOC106313642, LOC106340213, LOC106310354, LOC106334540, LOC106296247, LOC106320455, LOC106300469, LOC106319857, LOC106314314, LOC106312462, LOC106299891, LOC106342765, LOC106316774, LOC106334897, LOC106296121, LOC106333898, LOC106311985, LOC106326539, LOC106322833,
LOC106334893, LOC106341660, LOC106320308, LOC106326229, LOC106314947, LOC106301829, LOC106324649, LOC106343027, LOC106338644, LOC106298465, LOC106332043, LOC106309222, LOC106303637, LOC106328547, LOC106334730, LOC106301253, LOC106319412, LOC106322515, LOC106295174, LOC106337807, LOC106295871, LOC106315205, LOC106333427, LOC106309840, LOC106296740,
LOC106337332, LOC106332245, LOC106340493, LOC106292642, LOC106329227, LOC106307488, LOC106304601, LOC106344669, LOC106333732, LOC106324342, LOC106327923, LOC106326616, LOC106303528, LOC106321597, LOC106306911, LOC106324628, LOC106309523, LOC106312860, LOC106336105, LOC106344575, LOC106327835, LOC106301212, LOC106303983, LOC106320650, LOC106309845,
LOC106340840, LOC106334944, LOC106344444, LOC106313466, LOC106306285, LOC106319553, LOC106328166, LOC106296817, LOC106303643, LOC106317778, LOC106336600, LOC106331795, LOC106331904, LOC106341343, LOC106317203, LOC106340072, LOC106317988, LOC106294226, LOC106301667, LOC106318134, LOC106317252, LOC106309801, LOC106327004, LOC106312414, LOC106316787,
LOC106332804, LOC106336834, LOC106299337, LOC106305772, LOC106299861, LOC106335062, LOC106310332, LOC106293913, LOC106299155, LOC106310428, LOC106293613, LOC106326359, LOC106310670, LOC106338166, LOC106307257, LOC106306537, LOC106307205, LOC106337240, LOC106339494, LOC106316079, LOC106301452, LOC106317248, LOC106321411, TRNAR-CCU, LOC106301234,
LOC106310638, LOC106321700, LOC106300392, LOC106298631, LOC106318338, LOC106339352, LOC106299535, LOC106324663, LOC106300084, LOC106339981, LOC106306485, LOC106311988, LOC106328194, LOC106344680, LOC106311633, LOC106312823, LOC106296375, LOC106318041, LOC106322765, LOC106342183, LOC106326026, LOC106294898, LOC106332067, LOC106320728, LOC106309157,
LOC106317382, LOC106338110, LOC106339375, LOC106320532, LOC106316788, LOC106314090, LOC106299293, LOC106341641, LOC106335800, LOC106326573, LOC106329373, LOC106298999, LOC106314604, LOC106326678, LOC106341029, LOC106316275, LOC106329853, LOC106305643, LOC106317116, LOC106301297, LOC106305361, LOC106332762, LOC106321284, LOC106338511, LOC106299727,
LOC106335832, LOC106307073, LOC106301836, LOC106344078, LOC106322550, LOC106342386, LOC106340625, LOC106341112, LOC106313045, LOC106299677, LOC106336512, LOC106333621, LOC106335256, LOC106295199, LOC106298785, LOC106344447, LOC106337153, LOC106334792, LOC106315477, LOC106322522, LOC106304247, LOC106295675, LOC106339164, LOC106312452, LOC106339317,
LOC106336065, LOC106328503, LOC106332152, LOC106292692, LOC106307139, LOC106342994, LOC106337064, LOC106301540, LOC106319036, LOC106304724, LOC106325400, LOC106326138, LOC106325514, LOC106317120, LOC106318241, LOC106298307, LOC106305022, LOC106335500, LOC106332690, LOC106305606, LOC106334442, LOC106342953, LOC106323935, LOC106298213, LOC106310950,
TRNAI-AAU, LOC106316015, LOC106292415, LOC106341727, LOC106340791, LOC106318069, LOC106333515, LOC106304253, LOC106315730, LOC106327545, LOC106328571, LOC106332877, LOC106332129, LOC106305224, LOC106319472, LOC106298051, LOC106308221, LOC106308111, LOC106331105, LOC106332727, LOC106305810, LOC106328728, LOC106295946, LOC106310024, LOC106331945,
LOC106298538, LOC106312745, LOC106312201, LOC106304909, LOC106332678, LOC106320665, LOC106319216, LOC106298844, LOC106311871, LOC106318065, LOC106335787, LOC106343677, LOC106316562, LOC106309257, LOC106337552, LOC106306253, LOC106320366, LOC106326213, LOC106304103, LOC106331844, LOC106302727, LOC106321595, LOC106338375, LOC106321293, LOC106324577,
TRNAR-UCG, LOC106294107, LOC106327784, LOC106335252, LOC106295628, LOC106301167, LOC106336734, LOC106298789, LOC106326607, LOC106333088, LOC106310207, LOC106311307, LOC106301639, LOC106323732, LOC106318743, LOC106313511, LOC106313059, LOC106301229, LOC106336117, LOC106304496, LOC106301173, LOC106316231, LOC106311872, LOC106302251, LOC106312917,
LOC106321898, LOC106336041, LOC106317041, LOC106336456, LOC106322496, LOC106307840, LOC106321307, LOC106344371, LOC106295422, LOC106309748, LOC106304766, LOC106306745, LOC106298764, LOC106340045, LOC106328032, LOC106335688, LOC106301734, LOC106302064, LOC106337044, LOC106318563, LOC106323326, LOC106318888, LOC106303655, LOC106312999, LOC106318439,
LOC106324506, LOC106338688, LOC106329133, LOC106307950, LOC106323053, LOC106310257, LOC106338072, LOC106300701, LOC106322774, LOC106329651, LOC106295842, LOC106337618, LOC106311937, LOC106332638, LOC106342872, LOC106301010, LOC106315484, LOC106328421, LOC106344330, LOC106320453, LOC106339174, LOC106333193, LOC106306916, LOC106303818, LOC106315917,
LOC106293575, LOC106315892, LOC106335971, LOC106303929, LOC106293733, LOC106310353, LOC106293992, LOC106317327, LOC106328546, LOC106344671, LOC106303549, LOC106335054, LOC106315359, LOC106297580, LOC106343813, LOC106311634, LOC106294426, LOC106304440, LOC106343109, LOC106335741, LOC106293817, LOC106299048, LOC106313278, LOC106341251, LOC106343803,
LOC106345130, LOC106341968, LOC106333910, LOC106296543, LOC106334782, LOC106333231, LOC106299145, LOC106325718, LOC106292202, LOC106299415, LOC106326821, LOC106293045, LOC106334972, LOC106323542, LOC106313937, LOC106306359, LOC106306809, LOC106301487, LOC106324837, LOC106339316, LOC106300046, LOC106296150, LOC106326998, LOC106299761, TRNAK-UUU,
LOC106316478, LOC106342112, LOC106296646, LOC106321208, LOC106300177, LOC106311447, LOC106327802, LOC106303439, LOC106337537, LOC106296589, LOC106314913, LOC106303624, LOC106342796, LOC106326745, LOC106300544, LOC106313753, LOC106326832, LOC106301636, LOC106327916, TRNAW-CCA, LOC106339196, LOC106327197, LOC106342725, LOC106305596, LOC106317561,
LOC106315536, LOC106312946, LOC106336252, LOC106301548, LOC106335448, LOC106343951, LOC106325188, LOC106294860, LOC106307851, LOC106325239, LOC106293402, LOC106305441, LOC106318593, LOC106330344, LOC106327154, LOC106294589, LOC106312674, LOC106336976, LOC106310705, LOC106326226, LOC106329813, LOC106334343, LOC106332052, LOC106345011, LOC106321538,
LOC106345063, LOC106317340, LOC106313542, LOC106323866, LOC106308062, LOC106309519, LOC106340010, LOC106343486, LOC106339611, LOC106309546, LOC106332788, LOC106333474, LOC106302112, LOC106304149, LOC106311523, LOC106317781, LOC106310586, LOC106342816, LOC106298738, LOC106298730, LOC106306187, LOC106340930, LOC106344138, LOC106298518, LOC106292370,
LOC106336124, LOC106340475, LOC106338768, LOC106341755, LOC106304118, LOC106292597, LOC106319482, LOC106300221, LOC106305398, LOC106292968, LOC106343403, LOC106300460, LOC106332880, LOC106312433, LOC106302280, LOC106310618, LOC106301016, LOC106336210, LOC106299188, LOC106294495, LOC106306405, LOC106303590, LOC106337634, LOC106305516, LOC106305856,
LOC106313009, LOC106341688, LOC106337038, LOC106306482, LOC106299038, LOC106328551, LOC106301084, LOC106305105, LOC106307794, LOC106315774, LOC106344291, LOC106341894, LOC106342536, LOC106292736, LOC106323306, LOC106307521, LOC106307538, LOC106327240, LOC106323701, LOC106329633, LOC106301908, LOC106315556, LOC106312116, LOC106305296, LOC106307517,
LOC106312606, LOC106327293, LOC106340552, LOC106303061, LOC106335522, LOC106299168, LOC106339879, LOC106319926, LOC106303994, LOC106344702, LOC106336127, LOC106325607, LOC106313784, LOC106327139, LOC106342368, LOC106311443, LOC106316205, LOC106342326, LOC106331932, LOC106341319, LOC106335946, LOC106295220, LOC106328574, LOC106307157, LOC106330201,
LOC106315728, LOC106307674, LOC106309909, LOC106316025, LOC106311657, LOC106295212, LOC106317089, LOC106314417, LOC106342507, LOC106322495, LOC106326544, LOC106312548, LOC106293912, LOC106303922, LOC106333199, LOC106312200, LOC106343327, LOC106323015, LOC106299209, LOC106310222, LOC106313503, LOC106308042, LOC106292255, LOC106313090, LOC106328962,
LOC106328733, LOC106330285, LOC106317446, LOC106329379, LOC106336334, LOC106300405, LOC106314714, LOC106318812, LOC106330131, LOC106297199, LOC106342829, LOC106312453, LOC106333953, LOC106328125, LOC106311270, LOC106310989, LOC106343892, LOC106300671, LOC106298630, LOC106317948, LOC106295795, LOC106325044, LOC106297641, LOC106340301, LOC106293216,
LOC106300531, LOC106306747, LOC106328838, LOC106300842, LOC106307096, LOC106300817, LOC106333975, LOC106311986, LOC106343069, LOC106294059, LOC106322289, LOC106321168, LOC106328792, LOC106340025, LOC106303962, LOC106336088, LOC106303592, LOC106325776, LOC106345018, LOC106298671, LOC106296023, LOC106293259, LOC106327393, LOC106334627, LOC106296545,
LOC106297934, LOC106337116, LOC106312391, LOC106316966, LOC106294674, LOC106294447, LOC106293615, LOC106333988, LOC106316528, LOC106325974, LOC106305128, LOC106336761, LOC106298757, LOC106322945, LOC106295601, LOC106293548, LOC106312291, LOC106320102, LOC106328255, LOC106297046, LOC106307040, LOC106339778, LOC106299795, LOC106292672, LOC106308768,
LOC106334483, LOC106334666, LOC106313123, LOC106296416, LOC106312684, LOC106342835, LOC106303761, LOC106311027, LOC106305265, LOC106313601, LOC106321338, LOC106312841, LOC106338032, LOC106336331, LOC106335360, LOC106317895, LOC106326642, LOC106323027, LOC106318688, LOC106327985, LOC106313646, LOC106334233, LOC106335999, LOC106314588, LOC106332506,
LOC106337647, LOC106326714, LOC106310243, LOC106304750, LOC106330011, LOC106334624, LOC106336338, LOC106333892, LOC106296325, LOC106327085, LOC106295888, TRNAV-UAC, LOC106323407, LOC106311429, LOC106319366, LOC106301119, LOC106323692, LOC106324228, LOC106323198, LOC106300423, LOC106334737, LOC106306313, LOC106309536, LOC106313078, LOC106316759,
LOC106326803, LOC106313680, LOC106313239, LOC106340036, LOC106342163, LOC106343618, LOC106330272, LOC106334800, LOC106316960, LOC106302052, LOC106303773, LOC106300466, LOC106343669, LOC106320865, LOC106293143, LOC106327809, LOC106312818, LOC106315807, LOC106309502, LOC106319749, LOC106316873, LOC106340364, LOC106315842, LOC106331345, LOC106308898,
LOC106336406, LOC106296641, LOC106309504, LOC106300103, LOC106295954, LOC106329442, LOC106315791, LOC106294117, LOC106313886, LOC106299515, LOC106294228, LOC106325803, LOC106343463, LOC106315030, LOC106325412, LOC106302968, LOC106326288, LOC106317620, LOC106318063, LOC106336404, LOC106326508, LOC106322542, LOC106302008, LOC106312733, LOC106328605,
LOC106334461, LOC106301165, LOC106300476, LOC106335058, LOC106316978, LOC106302844, LOC106342208, LOC106343385, LOC106344106, LOC106293483, LOC106297106, LOC106315023, LOC106318165, LOC106335143, LOC106298748, LOC106344253, LOC106303666, LOC106342108, LOC106344404, LOC106303311, LOC106313934, LOC106318169, LOC106323154, LOC106335315, LOC106323421,
LOC106316052, LOC106312003, LOC106309622, LOC106316509, LOC106320802, LOC106341121, LOC106322743, LOC106295311, LOC106296394, LOC106314640, LOC106328239, LOC106314544, LOC106303969, LOC106334381, LOC106311184, LOC106296752, LOC106296081, LOC106294172, LOC106339789, LOC106293687, LOC106331420, LOC106295850, LOC106317179, LOC106316841, LOC106296369,
LOC106324742, LOC106336506, LOC106331892, LOC106344343, TRNAA-UGC, LOC106308255, LOC106312592, LOC106337333, LOC106303452, LOC106313761, LOC106303745, LOC106325305, LOC106299585, LOC106297057, LOC106340698, LOC106334753, LOC106301292, LOC106330753, LOC106310696, LOC106335768, LOC106329961, LOC106328286, LOC106319602, LOC106328122, LOC106295094,
LOC106333038, LOC106344204, LOC106305451, LOC106341775, LOC106323161, LOC106313334, LOC106328977, LOC106344435, LOC106296134, LOC106309735, LOC106322783, LOC106337670, LOC106312995, LOC106305858, LOC106296449, LOC106344292, LOC106294715, LOC106319199, LOC106298416, LOC106300962, LOC106293137, LOC106324880, LOC106304838, LOC106343484, LOC106321048,
LOC106313268, LOC106337113, LOC106331921, LOC106331786, LOC106344241, LOC106318249, LOC106323323, LOC106309629, LOC106330569, LOC106310648, LOC106328840, LOC106292625, LOC106298513, LOC106325590, LOC106337061, LOC106328002, LOC106307367, LOC106328981, LOC106302673, LOC106301223, LOC106329393, LOC106341383, LOC106299071, LOC106305934, LOC106316419,
LOC106340378, LOC106312630, LOC106334386, LOC106307455, LOC106298564, LOC106340028, LOC106344235, LOC106323849, LOC106309251, LOC106339631, LOC106293466, LOC106325019, LOC106344088, LOC106333496, LOC106331609, LOC106324857, LOC106335248, LOC106333948, LOC106339957, LOC106324652, LOC106331924, LOC106305809, LOC106297338, LOC106324533, LOC106332184,
LOC106303415, LOC106293456, LOC106331313, LOC106335016, LOC106315196, LOC106332970, LOC106296275, LOC106327251, LOC106330026, LOC106317525, LOC106312952, LOC106299167, LOC106342395, LOC106298742, LOC106333517, LOC106299873, LOC106319357, LOC106340496, LOC106315980, LOC106324993, LOC106335279, LOC106327035, LOC106323415, LOC106305872, LOC106308252,
LOC106326719, LOC106325276, LOC106297103, LOC106295001, LOC106337660, LOC106308677, LOC106294655, LOC106320764, LOC106322965, LOC106307256, LOC106298244, LOC106301201, LOC106323134, LOC106298127, LOC106306772, LOC106323717, LOC106306469, LOC106319225, LOC106322212, LOC106331227, LOC106343931, LOC106316612, LOC106311347, LOC106298796, LOC106327108,
LOC106343409, LOC106331468, LOC106296460, LOC106318693, LOC106311825, LOC106310150, LOC106328346, LOC106298203, LOC106323949, LOC106311757, LOC106305490, LOC106309733, LOC106305988, LOC106329018, LOC106294657, LOC106316607, LOC106330129, LOC106318817, LOC106329994, LOC106332652, LOC106296845, LOC106303905, LOC106306389, LOC106299453, LOC106292999,
LOC106334613, LOC106344676, LOC106314455, LOC106299682, LOC106306183, LOC106295435, LOC106315708, LOC106309329, LOC106315618, LOC106303705, LOC106306682, LOC106336802, LOC106303511, LOC106298674, LOC106322910, LOC106318851, LOC106298222, LOC106336876, LOC106292184, LOC106327102, LOC106320014, LOC106306754, LOC106311085, LOC106300295, LOC106339542,
LOC106303736, LOC106341607, LOC106292732, LOC106330013, LOC106295373, LOC106295852, LOC106297923, LOC106332112, LOC106317461, LOC106338572, LOC106305778, LOC106318493, LOC106341885, LOC106331721, LOC106320610, LOC106325932, LOC106304283, LOC106315504, LOC106321302, LOC106327155, LOC106340484, LOC106331645, LOC106299848, LOC106295448, LOC106339073,
LOC106312241, LOC106317211, LOC106303350, LOC106334759, LOC106319711, LOC106303531, LOC106298220, LOC106339306, LOC106311191, LOC106301803, LOC106319867, LOC106299919, LOC106318793, LOC106293375, LOC106311999, LOC106340884, LOC106300832, LOC106312805, LOC106335117, LOC106332793, LOC106315283, LOC106313997, LOC106324861, LOC106308375, LOC106299655,
LOC106344857, LOC106326517, LOC106312771, LOC106335004, LOC106300893, LOC106335479, LOC106296244, LOC106312589, LOC106336086, LOC106318829, LOC106333529, LOC106325301, LOC106323129, LOC106339786, LOC106325830, LOC106313879, LOC106299523, LOC106337652, LOC106311996, LOC106304485, LOC106310053, LOC106322635, LOC106298437, LOC106301057, LOC106311554,
LOC106305906, LOC106327561, LOC106327349, LOC106304241, LOC106310139, LOC106307156, LOC106301073, LOC106324424, LOC106338860, LOC106318948, LOC106301958, LOC106321386, LOC106297971, LOC106333177, LOC106340309, LOC106344097, LOC106315472, LOC106318030, LOC106332573, LOC106337990, LOC106343220, LOC106300318, LOC106319931, LOC106332339, LOC106335672,
LOC106324492, LOC106335141, LOC106323377, LOC106298458, LOC106310430, LOC106311618, LOC106340491, LOC106318055, LOC106303257, LOC106305687, LOC106294745, LOC106301153, LOC106334769, LOC106300875, LOC106310937, LOC106306902, LOC106296878, LOC106293556, LOC106301974, LOC106328668, LOC106308407, LOC106334371, LOC106294997, LOC106341186, LOC106305464,
LOC106294816, LOC106319083, LOC106325924, LOC106333400, LOC106328908, LOC106301198, LOC106343138, LOC106324694, LOC106308039, LOC106293845, LOC106319628, LOC106326413, LOC106328452, LOC106334112, LOC106318859, LOC106315698, LOC106339132, LOC106324306, LOC106331204, LOC106294567, LOC106327707, LOC106336348, LOC106337716, LOC106310124, LOC106317653,
LOC106316941, LOC106314747, LOC106306004, LOC106309307, LOC106326083, LOC106307679, LOC106308772, LOC106302184, LOC106309127, LOC106300479, LOC106320852, LOC106337681, LOC106341177, LOC106336730, LOC106297586, LOC106320055, LOC106300827, LOC106330010, LOC106298330, LOC106309120, LOC106336119, LOC106337200, LOC106298752, LOC106296156, LOC106302026,
LOC106324852, LOC106339278, LOC106325101, LOC106336367, LOC106331991, LOC106318782, LOC106343433, LOC106320266, LOC106320077, LOC106313995, LOC106307628, LOC106340473, LOC106339102, LOC106302672, LOC106315342, LOC106315157, LOC106311696, LOC106295025, LOC106303840, LOC106335681, LOC106299299, LOC106308177, LOC106335888, LOC106330351, LOC106302249,
LOC106326495, LOC106324990, LOC106298975, LOC106331804, LOC106307951, LOC106317716, LOC106318185, LOC106331381, LOC106312048, LOC106343291, LOC106306823, LOC106320070, LOC106336788, LOC106301088, LOC106312546, LOC106319266, LOC106299538, LOC106294767, LOC106297286, LOC106319656, LOC106305027, LOC106325350, LOC106343362, LOC106322483, LOC106294325,
LOC106327649, LOC106339110, LOC106322503, LOC106333081, LOC106322591, LOC106337339, LOC106304536, LOC106294466, LOC106295211, LOC106330852, LOC106307467, LOC106315996, LOC106307116, LOC106296408, LOC106337237, LOC106294247, LOC106324722, LOC106339361, LOC106295260, LOC106336031, LOC106323484, LOC106340869, LOC106317080, LOC106318316, LOC106300833,
LOC106299390, LOC106327061, LOC106319017, LOC106344137, LOC106337419, LOC106295833, LOC106310903, LOC106307725, LOC106306904, LOC106313463, LOC106323322, LOC106327256, LOC106319198, LOC106327049, LOC106335391, LOC106307242, LOC106328069, LOC106325484, LOC106323585, LOC106328163, LOC106301577, LOC106313292, LOC106340828, LOC106299206, LOC106300711,
LOC106300424, LOC106312408, LOC106320948, LOC106305984, LOC106294289, LOC106315266, LOC106336079, LOC106323130, LOC106300698, LOC106297041, LOC106325539, LOC106340162, LOC106296332, LOC106296249, LOC106326058, LOC106326097, LOC106328629, LOC106318909, LOC106331674, LOC106318520, LOC106299319, LOC106341286, LOC106310843, LOC106312421, LOC106300258,
LOC106309048, LOC106337029, LOC106292740, LOC106334372, LOC106324881, LOC106341741, LOC106297359, LOC106321634, LOC106296544, LOC106312750, LOC106311451, LOC106318471, LOC106304984, LOC106328833, LOC106292670, LOC106295129, LOC106298707, LOC106309682, LOC106295314, LOC106320151, LOC106310210, LOC106298319, LOC106336163, LOC106321159, LOC106335030,
LOC106341620, LOC106303850, LOC106294939, LOC106337743, LOC106311964, LOC106306822, LOC106319543, LOC106307246, LOC106332438, LOC106312930, LOC106336896, LOC106337055, LOC106344999, LOC106322543, LOC106313145, LOC106343783, LOC106344068, LOC106300897, LOC106322699, LOC106325770, LOC106294866, LOC106328216, LOC106315384, LOC106311626, LOC106304769,
LOC106332314, LOC106317538, LOC106304945, LOC106340322, LOC106317987, LOC106325281, LOC106299477, LOC106295312, LOC106314867, LOC106333408, LOC106297448, LOC106327266, LOC106316807, LOC106341014, LOC106312533, LOC106332829, LOC106342095, LOC106334909, LOC106327480, LOC106334841, LOC106295438, LOC106302488, LOC106329093, LOC106342011, LOC106328765,
LOC106311716, LOC106326125, LOC106323587, LOC106292657, LOC106342690, LOC106315714, LOC106311386, LOC106337236, LOC106312947, LOC106315561, LOC106317753, LOC106326945, LOC106326114, LOC106295132, LOC106343320, LOC106344472, LOC106320414, LOC106310972, LOC106336130, LOC106294376, LOC106333571, LOC106316755, LOC106300907, LOC106307589, LOC106329322,
LOC106307671, LOC106338844, LOC106294881, LOC106330956, LOC106304622, LOC106323901, LOC106315882, LOC106315800, LOC106344956, LOC106327067, LOC106315541, LOC106331888, LOC106323504, LOC106300838, LOC106344997, LOC106314920, LOC106328245, LOC106342805, LOC106342226, LOC106336137, LOC106301077, LOC106326382, LOC106293447, LOC106342977, LOC106300547,
LOC106327961, LOC106316061, LOC106343449, LOC106340060, LOC106313933, LOC106322540, LOC106317061, LOC106317409, LOC106312296, LOC106343207, LOC106325723, LOC106328755, LOC106328804, LOC106296868, LOC106295542, LOC106307066, LOC106317276, LOC106309762, LOC106301960, LOC106337527, LOC106311392, LOC106342423, LOC106308412, LOC106296279, LOC106325273,
LOC106340761, LOC106333039, LOC106298149, LOC106316369, LOC106341432, LOC106335761, LOC106332066, LOC106304968, LOC106296058, LOC106304242, LOC106313534, LOC106326085, LOC106308225, LOC106325122, LOC106302980, LOC106322993, LOC106326814, LOC106295345, LOC106340749, LOC106323948, LOC106340941, LOC106336833, LOC106336433, LOC106306441, LOC106307419,
LOC106336757, LOC106314597, LOC106298206, LOC106331827, LOC106340179, LOC106304057, LOC106311923, LOC106335377, LOC106300967, LOC106308635, LOC106344056, LOC106304380, LOC106298354, LOC106343668, LOC106332191, LOC106322499, LOC106301934, LOC106334459, LOC106309739, LOC106342265, LOC106301831, LOC106303448, LOC106303548, LOC106297794, LOC106299927,
LOC106337653, LOC106331984, LOC106305862, LOC106302613, LOC106295663, LOC106296940, LOC106336387, LOC106297037, LOC106334148, LOC106310481, LOC106319383, LOC106326652, LOC106327687, LOC106302938, LOC106335152, LOC106299265, LOC106302875, LOC106303582, LOC106342019, LOC106332351, LOC106305776, LOC106318677, LOC106306667, LOC106296715, LOC106293869,
LOC106298813, LOC106294032, LOC106342335, LOC106318959, LOC106326072, LOC106341267, LOC106328094, LOC106304390, LOC106307789, LOC106295987, LOC106301814, LOC106301875, LOC106327100, LOC106317585, LOC106293735, LOC106324467, LOC106313201, LOC106301901, LOC106318272, LOC106300173, LOC106323431, LOC106298977, LOC106301837, LOC106331333, LOC106324345,
LOC106316397, LOC106323254, LOC106298693, LOC106337593, LOC106298444, LOC106307379, LOC106301961, LOC106322615, LOC106293240, LOC106306179, LOC106294488, LOC106337362, LOC106342606, LOC106293893, LOC106293136, LOC106309799, LOC106295760, LOC106325173, LOC106334166, LOC106337532, LOC106293805, LOC106310918, LOC106321348, LOC106313823, LOC106325489,
LOC106322924, LOC106299499, LOC106306178, LOC106301997, LOC106321483, LOC106314806, LOC106292760, LOC106311968, LOC106300341, LOC106298212, LOC106315706, LOC106295327, LOC106331917, LOC106332633, LOC106325833, LOC106329573, LOC106313307, LOC106329302, LOC106338061, LOC106343125, LOC106339344, LOC106311364, LOC106305656, LOC106322106, LOC106298218,
LOC106338036, LOC106313171, LOC106311284, LOC106315948, LOC106336452, LOC106330311, LOC106326282, LOC106294006, LOC106333597, LOC106331817, LOC106305156, LOC106306996, LOC106304345, LOC106299880, LOC106320776, LOC106301299, LOC106306128, LOC106320499, LOC106341530, LOC106329325, LOC106313361, LOC106334471, LOC106336800, LOC106293400, LOC106295392,
LOC106340692, LOC106334417, LOC106334224, LOC106343376, LOC106326686, LOC106336374, LOC106295004, LOC106312002, LOC106315856, LOC106325430, LOC106341110, LOC106319980, LOC106297565, LOC106295388, LOC106300261, LOC106315583, LOC106324687, LOC106332146, LOC106311465, LOC106328276, LOC106301670, LOC106319437, LOC106329199, LOC106312357, LOC106313796,
LOC106328107, LOC106318343, LOC106320870, LOC106292540, LOC106305902, LOC106310389, LOC106294969, LOC106309323, LOC106308842, LOC106344612, LOC106326488, LOC106319110, LOC106307873, LOC106311544, LOC106326603, LOC106341171, LOC106317623, LOC106339507, LOC106331565, LOC106325250, LOC106329542, LOC106301093, LOC106335488, LOC106295477, LOC106342109,
LOC106325520, LOC106324721, LOC106316161, LOC106317974, LOC106328677, LOC106340597, LOC106340786, LOC106306795, LOC106312732, LOC106308590, LOC106329381, LOC106341427, LOC106294137, LOC106300923, LOC106299754, LOC106321940, LOC106296650, LOC106323724, LOC106299369, LOC106343156, LOC106302147, LOC106325460, LOC106302162, LOC106331582, LOC106315627,
LOC106298094, LOC106326922, LOC106307644, LOC106331516, LOC106330194, LOC106322077, LOC106295257, LOC106306058, LOC106317185, LOC106328572, LOC106333897, LOC106298198, LOC106293576, LOC106325673, LOC106322466, LOC106298680, LOC106318938, LOC106330764, LOC106297502, LOC106292626, LOC106343997, LOC106332390, LOC106334785, LOC106326552, LOC106340949,
LOC106308989, LOC106307332, LOC106304267, LOC106303468, LOC106292970, LOC106301194, LOC106307487, LOC106305688, LOC106343096, LOC106309548, LOC106325294, LOC106320501, LOC106328593, LOC106300777, LOC106343616, LOC106324911, LOC106336057, LOC106336953, LOC106318388, LOC106336126, LOC106309360, LOC106335777, LOC106307612, LOC106339515, LOC106329371,
LOC106315444, LOC106344293, LOC106336660, LOC106303892, LOC106342146, LOC106301769, LOC106325046, LOC106323238, LOC106335536, LOC106304595, LOC106322502, LOC106308242, LOC106339154, LOC106297725, LOC106306358, LOC106307722, LOC106334788, LOC106340592, LOC106331784, LOC106301552, LOC106292545, LOC106295990, LOC106318635, LOC106293285, LOC106304113

Regulon: LOC106343376 targets
